CoA synthesis in Streptococcus anginosus F0211
Subsystem of AGORA2 Streptococcus anginosus F0211, a genome-scale metabolic model of Streptococcus anginosus F0211, version 2.01. It holds 10 reactions and 12 genes.

reaction | equation | compartment | EC | gene rule | PMID
2 dehydropantoate formaldehyde lyase 3 methyl 2 oxobutanoate forming | 2-Dehydropantoate <-> 3-methyl-2-oxobutanoate + formaldehyde | cytosol | - | HMPREF0813_RS05455 | -
acyl-carrier protein synthase | apoprotein + CoA -> acyl carrier protein + H+ + adenosine 3,5-bismonophosphate(4-) | cytosol | 2.7.8.7 | HMPREF0813_RS00025 or (HMPREF0813_RS00575 or WP_003027512.1) | -
2-dehydropantoate 2-reductase | 2-Dehydropantoate + H+ + NADPH -> NADP+ + (R)-Pantoate | cytosol | 1.1.1.169 | 706437.3.1664.peg or 706437.3.58.peg | -
Pantothenate Kinase | ATP + (R)-Pantothenate -> D-4-Phosphopantothenate + ADP + H+ | cytosol | 2.7.1.33 | 706437.3.1538_7.peg | -
Phosphopantothenate-Cysteine Ligase | D-4-Phosphopantothenate + ATP + L-cysteine -> N-((R)-4-Phosphopantothenoyl)-L-cysteine + AMP + H+ + Diphosphate | cytosol | 6.3.2.-, 6.3.2.5 | HMPREF0813_RS06870 | -
Phosphopantothenoylcysteine Decarboxylase | N-((R)-4-Phosphopantothenoyl)-L-cysteine + H+ -> CO2 + Pantetheine 4-phosphate | cytosol | 4.1.1.36 | 706437.3.1387.peg | -
Phosphopantetheine Adenylyltransferase (Ec 2.7.7.3) | ATP + H+ + Pantetheine 4-phosphate -> Dephospho-CoA + Diphosphate | cytosol | - | 706437.3.702_15.peg | -
Dephospho Coenzyme A Kinase | ATP + Dephospho-CoA -> ADP + CoA + H+ | cytosol | 2.7.1.24 | 706437.3.1688_12.peg | -
ATP:Pantothenate 4-Phosphotransferase | ATP + pantetheine <-> ADP + H+ + Pantetheine 4-phosphate | cytosol | 2.7.1.33 | 706437.3.1538_7.peg | -
(R)-4-Phosphopantothenate:L-Cysteine Ligase Ec:6.3.2.5 | D-4-Phosphopantothenate + CTP + L-cysteine -> N-((R)-4-Phosphopantothenoyl)-L-cysteine + CMP + H+ + Diphosphate | cytosol | 6.3.2.5 | 706437.3.1388.peg | -